Endocytosis - Aythya fuligula (tufted duck)
KEGG pathway aful04144
Organism: Aythya fuligula (tufted duck) (Eukaryotes > Animals > Birds > Anseriformes)
Genes are placed on KEGG's reference pathway by orthology. The organism may not use every step.
Class: Cellular Processes > Transport and catabolism

Endocytosis is a mechanism for cells to remove ligands, nutrients, and plasma membrane (PM) proteins, and lipids from the cell surface, bringing them into the cell interior. Transmembrane proteins entering through clathrin-dependent endocytosis (CDE) have sequences in their cytoplasmic domains that bind to the APs (adaptor-related protein complexes) and enable their rapid removal from the PM. In addition to APs and clathrin, there are numerous accessory proteins including dynamin. Depending on the various proteins that enter the endosome membrane, these cargoes are sorted to distinct destinations. Some cargoes, such as nutrient receptors, are recycled back to the PM. Ubiquitylated membrane proteins, such as activated growth-factor receptors, are sorted into intraluminal vesicles and eventually end up in the lysosome lumen via multivesicular endosomes (MVEs). There are distinct mechanisms of clathrin-independent endocytosis (CIE) depending upon the cargo and the cell type.

[Interactions and regulation (reference wiring, genes placed by orthology)]
- TGFBR1/TGFBR2/116490458 [TGFBR2] phosphorylates SMAD2/SMAD3.
- The complex of SH3KBP1 + SH3GL3 group (SH3GL3, SH3GL1, SH3GL2, SH3GLB1, SH3GLB2) + CBL/CBLB binds EGFR group (EGFR, PDGFRA, FGFR2, FGFR3, FGFR4, IGF1R).
- The complex of EPN2/EPN3 + EPS15L1/EPS15 binds EGFR group.
- The complex of CLTA group (CLTA, CLTB, CLTCL1, CLTC) + AP2A2/AP2B1/AP2M1 binds EHD2.
- CBL group (CBL, CBLB, NEDD4, NEDD4L, MDM2, TRAF6, RNF41, ITCH, SMURF1, SMURF2, WWP1) ubiquitinates EGFR group.
- The complex of GRK7 group (GRK7, GRK2, GRK3, GRK4, GRK6, GRK5, 116499485 [GRK4_5_6]) + ARRB1 phosphorylates CXCR4 group (CXCR4, 116485366 [CCR5], 116486143 [CCR5], 116490999 [CXCR2]).
- RHOA binds IL2RB/IL2RG/116502392 [IL2RA].
- SRC phosphorylates CAV1/CAV2/CAV3.
- RAB11FIP5/RAB11FIP1/RAB11FIP2 binds RAB11A/RAB11B/116499697 [RAB11A].
- EHD3 binds RBSN.
- RBSN binds RAB4A.
- RAB4A binds RUFY1/RUFY2.
- VPS45 binds RBSN.
- CHMP5 binds VPS4A/VPS4B/116486144 [VPS4].
- VPS4A/VPS4B/116486144 [VPS4] binds VTA1.
- CHMP7 binds CHMP4B/CHMP4C.
- CHMP4B/CHMP4C binds PDCD6IP.
- CHMP1A/CHMP1B binds the complex of VPS4A/VPS4B/116486144 [VPS4] + VTA1 and CHMP2A/CHMP2B.
- HGS binds STAM2/STAM.
- MVB12A/MVB12B binds PDCD6IP.

[Genes]
- ARF6 (116490013): ADP-ribosylation factor 6 [K07941]
- PIP5K1C (116499178): phosphatidylinositol 4-phosphate 5-kinase type-1 gamma isoform X1 [K00889; EC 2.7.1.68]
- PIP5K1A (116499631): phosphatidylinositol 4-phosphate 5-kinase type-1 alpha isoform X1 [K00889; EC 2.7.1.68]
- PIP5K1B (116501126): phosphatidylinositol 4-phosphate 5-kinase type-1 beta [K00889; EC 2.7.1.68]
- PIP5KL1 (116497027): LOW QUALITY PROTEIN: phosphatidylinositol 4-phosphate 5-kinase-like protein 1 [K13712; EC 2.7.1.68]
- PLD1 (116492324): phospholipase D1 isoform X1 [K01115; EC 3.1.4.4]
- DNM3 (116492213): dynamin-3 isoform X1 [K01528; EC 3.6.5.5]
- DNM1 (116497053): dynamin-1 isoform X1 [K01528; EC 3.6.5.5]
- DNM2 (116500098): LOW QUALITY PROTEIN: dynamin-2 [K23484; EC 3.6.5.5]
- CLTA (116500650): clathrin light chain A isoform X1 [K04644]
- CLTB (116494846): clathrin light chain B isoform X1 [K04645]
- CLTCL1 (116496298): clathrin heavy chain 2 isoform X1 [K04646]
- CLTC (116497139): clathrin heavy chain 1 isoform X1 [K04646]
- AP2A2 (116490335): AP-2 complex subunit alpha-2 isoform X1 [K11824]
- AP2B1 (116497150): AP-2 complex subunit beta [K11825]
- AP2M1 (116492376): AP-2 complex subunit mu isoform X1 [K11826]
- EHD2 (116501536): EH domain-containing protein 2 [K12469]
- TGFBR1 (116485537): TGF-beta receptor type-1 [K04674; EC 2.7.11.30]
- 116490458: TGF-beta receptor type-2-like [K04388; EC 2.7.11.30]
- TGFBR2 (116486426): TGF-beta receptor type-2 isoform X1 [K04388; EC 2.7.11.30]
- ZFYVE9 (116492185): zinc finger FYVE domain-containing protein 9 [K04679]
- ZFYVE16 (116500899): zinc finger FYVE domain-containing protein 16 [K04679]
- 116493504: protein PML-like [K10054; EC 2.3.2.-]
- 116493700: protein PML-like isoform X1 [K10054; EC 2.3.2.-]
- SMAD2 (116500445): mothers against decapentaplegic homolog 2 isoform X1 [K04500]
- SMAD3 (116493384): mothers against decapentaplegic homolog 3 isoform X1 [K23605]
- TFRC (116492373): transferrin receptor protein 1 isoform X1 [K06503]
- EGFR (116485864): LOW QUALITY PROTEIN: epidermal growth factor receptor [K04361; EC 2.7.10.1]
- PDGFRA (116488453): platelet-derived growth factor receptor alpha [K04363; EC 2.7.10.1]
- FGFR2 (116491246): fibroblast growth factor receptor 2 isoform X1 [K05093; EC 2.7.10.1]
- FGFR3 (116488690): fibroblast growth factor receptor 3 isoform X1 [K05094; EC 2.7.10.1]
- FGFR4 (116494777): fibroblast growth factor receptor 4 isoform X1 [K05095; EC 2.7.10.1]
- IGF1R (116493472): insulin-like growth factor 1 receptor isoform X1 [K05087; EC 2.7.10.1]
- CBL (116497942): E3 ubiquitin-protein ligase CBL [K04707; EC 2.3.2.27]
- CBLB (116500897): E3 ubiquitin-protein ligase CBL-B [K22517; EC 2.3.2.27]
- SH3KBP1 (116486119): SH3 domain-containing kinase-binding protein 1 isoform X1 [K12470]
- SH3GL3 (116493653): endophilin-A3 [K11247]
- SH3GL1 (116499190): endophilin-A2 isoform X1 [K11247]
- SH3GL2 (116500715): endophilin-A1 [K11247]
- SH3GLB1 (116492010): endophilin-B1 isoform X1 [K11248]
- SH3GLB2 (116496760): endophilin-B2 isoform X1 [K21269]
- BIN1 (116490744): myc box-dependent-interacting protein 1 isoform X1 [K12562]
- AMPH (116486113): amphiphysin isoform X1 [K12562]
- EPN2 (116495180): epsin-2 isoform X1 [K12471]
- EPN3 (116496735): epsin-3 isoform X1 [K12471]
- EPS15L1 (116498984): epidermal growth factor receptor substrate 15-like 1 isoform X1 [K12472]
- EPS15 (116491684): epidermal growth factor receptor substrate 15 isoform X1 [K12472]
- SPART (116491385): spartin isoform X1 [K19366]
- NEDD4 (116493474): E3 ubiquitin-protein ligase NEDD4 isoform X1 [K10591; EC 2.3.2.26]
- NEDD4L (116501084): E3 ubiquitin-protein ligase NEDD4-like isoform X1 [K13305; EC 2.3.2.26]
- MDM2 (116486905): E3 ubiquitin-protein ligase Mdm2 isoform X1 [K06643; EC 2.3.2.27]
- TRAF6 (116489674): TNF receptor-associated factor 6 [K03175; EC 2.3.2.27]
- RNF41 (116500016): E3 ubiquitin-protein ligase NRDP1 [K11981; EC 2.3.2.27]
- ITCH (116495622): E3 ubiquitin-protein ligase Itchy homolog isoform X1 [K05632; EC 2.3.2.26]
- SMURF1 (116495519): E3 ubiquitin-protein ligase SMURF1 isoform X1 [K04678; EC 2.3.2.26]
- SMURF2 (116496431): E3 ubiquitin-protein ligase SMURF2 [K04678; EC 2.3.2.26]
- WWP1 (116485505): NEDD4-like E3 ubiquitin-protein ligase WWP1 isoform X1 [K05633; EC 2.3.2.26]
- 116487607: low density lipoprotein receptor adapter protein 1-like isoform X1 [K12474]
- LDLRAP1 (116498017): low density lipoprotein receptor adapter protein 1 isoform X1 [K12474]
- DAB2 (116501159): disabled homolog 2 isoform X1 [K12475]
- 116485366: C-C chemokine receptor type 5-like [K04180]
- 116486143: C-C chemokine receptor type 5-like [K04180]
- 116490999: C-X-C chemokine receptor type 2-like [K05050]
- CXCR4 (116490781): C-X-C chemokine receptor type 4 [K04189]
- GRK7 (116492689): rhodopsin kinase GRK7 [K00909; EC 2.7.11.14]
- GRK2 (116489819): beta-adrenergic receptor kinase 1 isoform X1 [K00910; EC 2.7.11.15]
- GRK3 (116495958): beta-adrenergic receptor kinase 2 [K00910; EC 2.7.11.15]
- GRK4 (116488678): G protein-coupled receptor kinase 4 isoform X1 [K08291; EC 2.7.11.16]
- GRK6 (116494778): G protein-coupled receptor kinase 6 [K08291; EC 2.7.11.16]
- 116499485: G protein-coupled receptor kinase 5-like [K08291; EC 2.7.11.16]
- GRK5 (116491174): G protein-coupled receptor kinase 5 isoform X1 [K08291; EC 2.7.11.16]
- ARRB1 (116501894): beta-arrestin-1 [K04439]
- WASL (116489706): neural Wiskott-Aldrich syndrome protein [K23612]
- ACTR2 (116487276): actin-related protein 2 [K17260]
- ACTR3 (116490737): actin-related protein 3 [K18584]
- ACTR3B (116486488): actin-related protein 3B isoform X1 [K18584]
- ARPC1B (116495249): actin-related protein 2/3 complex subunit 1B [K05757]
- ARPC1A (116495252): actin-related protein 2/3 complex subunit 1A [K05757]
- ARPC2 (116490863): actin-related protein 2/3 complex subunit 2 [K05758]
- ARPC3 (116496156): actin-related protein 2/3 complex subunit 3 [K05756]
- ARPC4 (116492994): actin-related protein 2/3 complex subunit 4 [K05755]
- ARPC5 (116492083): actin-related protein 2/3 complex subunit 5 [K05754]
- ARPC5L (116496853): actin-related protein 2/3 complex subunit 5-like protein [K05754]
- WIPF3 (116485374): WAS/WASL-interacting protein family member 3 [K19475]
- WIPF1 (116490748): WAS/WASL-interacting protein family member 1 [K19475]
- HSPA8 (116497840): heat shock cognate 71 kDa protein [K03283]
- DNAJC6 (116491737): putative tyrosine-protein phosphatase auxilin isoform X1 [K09526]
- WASHC4 (116502281): WASH complex subunit 4 [K18465]
- WASHC5 (116485940): WASH complex subunit 5 [K18464]
- 116491181: WASH complex subunit 2-like isoform X1 [K18462]
- WASHC1 (116502012): WASH complex subunit 1 isoform X1 [K18461]
- CAPZA3 (116487614): F-actin-capping protein subunit alpha-3 [K10364]
- CAPZA1 (116498771): F-actin-capping protein subunit alpha-1 [K10364]
- CAPZA2 (116490547): F-actin-capping protein subunit alpha-2 [K10364]
- CAPZB (116497558): F-actin-capping protein subunit beta isoform X1 [K10365]
- VPS29 (116496092): vacuolar protein sorting-associated protein 29 isoform X1 [K18467]
- 116496101: vacuolar protein sorting-associated protein 29-like [K18467]
- VPS26B (116497888): vacuolar protein sorting-associated protein 26B [K18466]
- VPS26A (116491430): vacuolar protein sorting-associated protein 26A [K18466]
- VPS35 (116494204): vacuolar protein sorting-associated protein 35 [K18468]
- SNX3 (116487664): sorting nexin-3 [K17918]
- SNX12 (116494276): sorting nexin-12 [K17918]
- USP8 (116493299): ubiquitin carboxyl-terminal hydrolase 8 isoform X1 [K11839; EC 3.4.19.12]
- STAMBP (116499358): STAM-binding protein [K11866; EC 3.4.19.12]
- RAB7A (116493034): ras-related protein Rab-7a [K07897; EC 3.6.5.2]
- HGS (116496633): hepatocyte growth factor-regulated tyrosine kinase substrate isoform X1 [K12182]
- STAM2 (116490552): signal transducing adapter molecule 2 isoform X1 [K04705]
- STAM (116485760): signal transducing adapter molecule 1 isoform X1 [K04705]
- TSG101 (116490243): tumor susceptibility gene 101 protein isoform X1 [K12183]
- MVB12A (116500096): multivesicular body subunit 12A [K12186]
- MVB12B (116496818): multivesicular body subunit 12B isoform X1 [K12186]
- VPS37D (116497264): vacuolar protein sorting-associated protein 37D isoform X1 [K12185]
- VPS37A (116488881): vacuolar protein sorting-associated protein 37A [K12185]
- VPS37C (116490158): vacuolar protein sorting-associated protein 37C [K12185]
- VPS37B (116496021): vacuolar protein sorting-associated protein 37B [K12185]
- SNF8 (116498396): vacuolar-sorting protein SNF8 [K12188]
- VPS36 (116493604): vacuolar protein-sorting-associated protein 36 [K12190]
- VPS25 (116498462): vacuolar protein-sorting-associated protein 25 [K12189]
- CHMP6 (116496413): charged multivesicular body protein 6 [K12195]
- CHMP4B (116495688): charged multivesicular body protein 4b [K12194]
- CHMP4C (116486548): charged multivesicular body protein 4c [K24782]
- CHMP2A (116500161): charged multivesicular body protein 2a [K12191]
- CHMP2B (116498259): charged multivesicular body protein 2b [K12192]
- CHMP7 (116499440): charged multivesicular body protein 7 [K15053]
- VPS4A (116494158): vacuolar protein sorting-associated protein 4A [K12196]
- VPS4B (116486040): vacuolar protein sorting-associated protein 4B [K12196]
- 116486144: vacuolar protein sorting-associated protein 4B-like [K12196]
- VTA1 (116487592): vacuolar protein sorting-associated protein VTA1 homolog isoform X1 [K12199]
- CHMP1A (116494188): charged multivesicular body protein 1a [K12197]
- CHMP1B (116494339): charged multivesicular body protein 1b [K12197]
- CHMP5 (116486581): charged multivesicular body protein 5 [K12198]
- IST1 (116494115): IST1 homolog [K19476]
- PDCD6IP (116485504): programmed cell death 6-interacting protein isoform X1 [K12200]
- SPG21 (116493595): maspardin [K19367]
- IGF2R (116487931): cation-independent mannose-6-phosphate receptor [K06564]
- SNX1 (116493652): sorting nexin-1 [K17917]
- SNX2 (116500627): sorting nexin-2 isoform X1 [K17917]
- SNX5 (116488162): sorting nexin-5 [K17920]
- SNX6 (116489763): sorting nexin-6 isoform X1 [K17920]
- SRC (116495903): proto-oncogene tyrosine-protein kinase Src isoform X1 [K05704; EC 2.7.10.2]
- HRAS (116490064): GTPase HRas [K02833]
- 116502392: interleukin-2 receptor subunit alpha-like [K05068]
- IL2RB (116502307): interleukin-2 receptor subunit beta [K05069]
- IL2RG (116494466): cytokine receptor common subunit gamma [K05070]
- RHOA (116492928): transforming protein RhoA [K04513]
- 116500260: class I histocompatibility antigen, F10 alpha chain-like isoform X1 [K06751]
- 116500261: class I histocompatibility antigen, F10 alpha chain-like isoform X1 [K06751]
- 116492094: riboflavin-binding protein [K13649]
- 116502086: folate receptor alpha-like [K13649]
- 116502217: folate receptor gamma-like [K13649]
- CAV1 (116495047): caveolin-1 [K06278]
- CAV2 (116500629): caveolin-2 [K12958]
- CAV3 (116493200): caveolin-3 [K12959]
- EHD3 (116487307): EH domain-containing protein 3 [K12476]
- EHD4 (116489719): EH domain-containing protein 4 [K12477]
- EEA1 (116502230): early endosome antigen 1 isoform X1 [K12478]
- RAB5A (116485829): ras-related protein Rab-5A [K07887]
- RAB5B (116499926): ras-related protein Rab-5B [K07888]
- RAB5C (116498559): ras-related protein Rab-5C [K07889]
- RABEP1 (116497117): rab GTPase-binding effector protein 1 [K12480]
- RBSN (116492875): rabenosyn-5 isoform X1 [K12481]
- RAB4A (116487145): ras-related protein Rab-4A [K07879]
- RUFY1 (116494895): RUN and FYVE domain-containing protein 1 isoform X1 [K12482]
- RUFY2 (116491191): RUN and FYVE domain-containing protein 2 isoform X1 [K12482]
- VPS45 (116499754): vacuolar protein sorting-associated protein 45 [K12479]
- SNX4 (116490695): sorting nexin-4 [K17919]
- RAB22A (116495674): ras-related protein Rab-22A [K07891]
- RAB31 (116485971): ras-related protein Rab-31 isoform X1 [K07891]
- RAB10 (116487329): ras-related protein Rab-10 [K07903]
- 116485517: ras-related protein Rab-10-like isoform X1 [K07903]
- RAB8A (116499098): ras-related protein Rab-8A [K07901]
- RAB35 (116496105): ras-related protein Rab-35 [K07876]
- RAB11A (116493458): ras-related protein Rab-11A [K07904]
- 116499697: ras-related protein Rab-11A-like [K07904]
- RAB11B (116499005): ras-related protein Rab-11B [K07905]
- RAB11FIP5 (116488555): rab11 family-interacting protein 5 isoform X1 [K12484]
- RAB11FIP1 (116499337): rab11 family-interacting protein 1 [K12484]
- RAB11FIP2 (116491253): rab11 family-interacting protein 2 [K12484]
- ZFYVE27 (116491335): protrudin [K19368]
- KIF5B (116485420): kinesin-1 heavy chain isoform X1 [K10396; EC 5.6.1.3]
- KIF5C (116490854): kinesin heavy chain [K10396; EC 5.6.1.3]
- RAB11FIP3 (116495130): rab11 family-interacting protein 3 isoform X1 [K12485]
- RAB11FIP4 (116496428): rab11 family-interacting protein 4 isoform X1 [K12485]
- PARD3 (116486774): partitioning defective 3 homolog isoform X1 [K04237]
- PARD6G (116486665): partitioning defective 6 homolog gamma [K06093]
- PARD6A (116494013): partitioning defective 6 homolog alpha [K06093]
- PARD6B (116495922): partitioning defective 6 homolog beta [K06093]
- PRKCZ (116497674): protein kinase C zeta type isoform X1 [K18952; EC 2.7.11.13]
- PRKCI (116492391): protein kinase C iota type [K06069; EC 2.7.11.13]
- CDC42 (116497501): cell division control protein 42 homolog isoform X1 [K04393]
- SMAP1 (116487312): stromal membrane-associated protein 1 [K12486]
- SMAP2 (116498099): stromal membrane-associated protein 2 [K12486]
- GIT1 (116497379): ARF GTPase-activating protein GIT1 isoform X1 [K05737]
- GIT2 (116496039): ARF GTPase-activating protein GIT2 isoform X1 [K12487]
- ASAP2 (116487410): arf-GAP with SH3 domain, ANK repeat and PH domain-containing protein 2 isoform X1 [K12488]
- ASAP3 (116498171): arf-GAP with SH3 domain, ANK repeat and PH domain-containing protein 3 [K12488]
- 116495740: arf-GAP with SH3 domain, ANK repeat and PH domain-containing protein 1-like [K12488]
- ASAP1 (116485884): arf-GAP with SH3 domain, ANK repeat and PH domain-containing protein 1 isoform X1 [K12488]
- ACAP2 (116492289): arf-GAP with coiled-coil, ANK repeat and PH domain-containing protein 2 isoform X1 [K12489]
- ACAP3 (116497507): arf-GAP with coiled-coil, ANK repeat and PH domain-containing protein 3 isoform X1 [K12489]
- ARAP1 (116502251): arf-GAP with Rho-GAP domain, ANK repeat and PH domain-containing protein 1 [K18439]
- ARAP2 (116489266): arf-GAP with Rho-GAP domain, ANK repeat and PH domain-containing protein 2 [K18440]
- ARAP3 (116494656): arf-GAP with Rho-GAP domain, ANK repeat and PH domain-containing protein 3 [K12490]
- AGAP1 (116490752): arf-GAP with GTPase, ANK repeat and PH domain-containing protein 1 isoform X1 [K12491]
- AGAP3 (116486146): LOW QUALITY PROTEIN: arf-GAP with GTPase, ANK repeat and PH domain-containing protein 3 [K12491]
- ARFGAP1 (116495570): ADP-ribosylation factor GTPase-activating protein 1 isoform X1 [K12492]
- ARFGAP3 (116498486): LOW QUALITY PROTEIN: ADP-ribosylation factor GTPase-activating protein 3 [K12493]
- ARFGAP2 (116489684): ADP-ribosylation factor GTPase-activating protein 2 isoform X1 [K12493]
- PSD2 (116494921): PH and SEC7 domain-containing protein 2 isoform X1 [K12494]
- PSD (116491540): PH and SEC7 domain-containing protein 1 [K12494]
- PSD3 (116501202): PH and SEC7 domain-containing protein 3 isoform X1 [K12494]
- IQSEC3 (116502011): IQ motif and SEC7 domain-containing protein 3 isoform X1 [K12495]
- IQSEC1 (116492987): IQ motif and SEC7 domain-containing protein 1 isoform X1 [K12495]
- CYTH3 (116495082): cytohesin-3 isoform X1 [K18441]
- CYTH1 (116496465): cytohesin-1 isoform X1 [K18441]
- CYTH4 (116496877): cytohesin-4 [K18441]
- ARFGEF2 (116495559): brefeldin A-inhibited guanine nucleotide-exchange protein 2 [K18442]
- ARFGEF1 (116485439): brefeldin A-inhibited guanine nucleotide-exchange protein 1 isoform X1 [K18442]
- GBF1 (116491539): Golgi-specific brefeldin A-resistance guanine nucleotide exchange factor 1 isoform X1 [K18443]
- ARF1 (116486020): ADP-ribosylation factor 1 [K07937]
- ARF3 (116500004): ADP-ribosylation factor 3 [K07938]
- ARF4 (116493053): ADP-ribosylation factor 4 [K07939]
- ARF5 (116494257): ADP-ribosylation factor 5 [K07940]

[Compounds on the reference map, across all species]
GDP; GTP; 1-Phosphatidyl-1D-myo-inositol 3-phosphate; 1-Phosphatidyl-D-myo-inositol 4,5-bisphosphate; Phosphatidylinositol-3,4,5-trisphosphate; 1-Phosphatidyl-1D-myo-inositol 3,5-bisphosphate

[Related pathways]
- Cytokine-cytokine receptor interaction; Phosphatidylinositol signaling system; SNARE interactions in vesicular transport; Lysosome; TGF-beta signaling pathway
